EMBL GEMs Thalassobius maritimus DSM 28223: Cysteine Metabolism
Organism: Thalassobius maritimus DSM 28223
11 reactions and 17 genes.
The model file names no subsystems; reactions are grouped by the subsystem or pathway that their identifiers have in BiGG, VMH, KEGG or MetaCyc, so a group may be only a fragment of its pathway.

reaction | equation | compartment | EC | gene rule | PMID
AMPTASECG: Alanyl aminopeptidase (cys-gly) | Cys-Gly + H2O -> L-Cysteine + Glycine | cytosol | 3.4.13.18 | WP_072789795.1 or WP_072792188.1 or WP_072794015.1 | -
AHSERL4: Cysteine synthase  Thiosulfate | O-Acetyl-L-serine + Reduced thioredoxin + Thiosulfate <-> Acetate + L-Cysteine + H+ + Sulfite + Oxidized thioredoxin | cytosol | 2.5.1.47, 2.5.1.49, 4.2.99.8 | WP_072790440.1 | -
SADT2: Sulfate adenyltransferase | ATP + GTP + H2O + Sulfate -> Adenosine 5'-phosphosulfate + GDP + Phosphate + Diphosphate | cytosol | 2.7.7.4 | WP_072791867.1 | -
ADSK: Adenylyl-sulfate kinase | Adenosine 5'-phosphosulfate + ATP -> ADP + H+ + 3'-Phosphoadenylyl sulfate | cytosol | 2.7.1.25 | - | -
PAPSR: Phosphoadenylyl-sulfate reductase (thioredoxin) | 3'-Phosphoadenylyl sulfate + Reduced thioredoxin -> 2 H+ + Adenosine 3',5'-bisphosphate + Sulfite + Oxidized thioredoxin | cytosol | 1.8.4.8 | WP_072792552.1 or WP_072793401.1 or WP_084604649.1 | -
BPNT: 3',5'-bisphosphate nucleotidase | H2O + Adenosine 3',5'-bisphosphate -> AMP + Phosphate | cytosol | 3.1.3.7 | WP_072790172.1 or WP_072792475.1 or WP_072793417.1 | -
PAPSR2: Phosphoadenylyl-sulfate reductase (glutaredoxin) | Glutaredoxin (reduced) + 3'-Phosphoadenylyl sulfate -> Glutaredoxin (oxidized) + 2 H+ + Adenosine 3',5'-bisphosphate + Sulfite | cytosol | 1.8.4.8 | WP_072792508.1 | -
SERAT: Serine O-acetyltransferase | Acetyl-CoA + L-Serine <-> O-Acetyl-L-serine + CoA | cytosol | 2.3.1.30 | WP_072790443.1 or WP_072793562.1 | -
CYSS: Cysteine synthase | O-Acetyl-L-serine + Hydrogen sulfide -> Acetate + L-Cysteine + H+ | cytosol | 2.5.1.65 | WP_072789601.1 or WP_072790440.1 or WP_072793897.1 | -
CYSS_2: Cysteine synthase | O-Acetyl-L-serine + Hydrogen sulfide -> Acetate + L-Cysteine | cytosol | 2.5.1.47, 2.5.1.65 | WP_072790440.1 | -
SLCYSS: O-acetyl-L-serine sulfhydrylase | O-Acetyl-L-serine + Thiosulfate -> Acetate + S-Sulfo-L-cysteine | cytosol | 2.5.1.47 | WP_072790440.1 or WP_072794072.1 | -

Genes: WP_072790440.1, WP_072789795.1, WP_072792188.1, WP_072794015.1, WP_072790172.1, WP_072792475.1, WP_072793417.1, WP_072789601.1, WP_072793897.1, WP_072792552.1, WP_072793401.1, WP_084604649.1, WP_072792508.1, WP_072791867.1, WP_072790443.1, WP_072793562.1, WP_072794072.1